Sulfur metabolism in Moraxella porci DSM 25326 CCUG 54912
Subsystem of EMBL GEMs Moraxella porci DSM 25326 CCUG 54912, a genome-scale metabolic model of Moraxella porci DSM 25326 CCUG 54912. It holds 3 reactions and 2 genes.
The model file names no subsystems; reactions are grouped by the subsystem or pathway that their identifiers have in BiGG, VMH, KEGG or MetaCyc, so a group may be only a fragment of its pathway.

1. Adenosine 5'-phosphosulfate reductase;, EC 1.8.4.10
   Adenosine 5'-phosphosulfate + Reduced thioredoxin => AMP + 2 H+ + Sulfite + Oxidized thioredoxin  (cytosol)
   Genes: WP_078318239.1

2. FMNH2 dependent monooxygenase
   Reduced FMN + O2 + Taurine => Aminoacetaldehyde + FMN + H+ + H2O + Sulfite  (cytosol)

3. Aminoacetaldehyde oxidation
   Aminoacetaldehyde + H2O + NAD+ => Glycine + 2 H+ + NADH  (cytosol)
   Genes: WP_078318539.1

Genes: WP_078318539.1, WP_078318239.1